Gut microbiome atlas model msp_1151: Phenylalanine, tyrosine and tryptophan biosynthesis
Organism: unclassified Succinivibrionaceae (metagenomic species pangenome msp_1151)
19 reactions.
The model file names no subsystems; reactions are grouped by the subsystem or pathway that their identifiers have in BiGG, VMH, KEGG or MetaCyc, so a group may be only a fragment of its pathway.

reaction | equation | compartment | EC | gene rule | PMID
rxn00474: L-Serine hydro-lyase (adding indoleglycerol-phosphate) | L-Serine + indol -> H2O + L-Tryptophan | cytosol | 4.2.1.20 | - | -
rxn00490: L-Arogenate hydro-lyase (decarboxylating) | H+ + Pretyrosine -> H2O + CO2 + L-Phenylalanine | cytosol | 4.2.1.51, 4.2.1.91 | - | -
rxn01270: L-Aspartate:2-oxoglutarate aminotransferase | Oxaloacetate + Pretyrosine <-> L-Aspartate + Prephenate | cytosol | 2.6.1.57, 2.6.1.78 | - | -
rxn01000: Prephenate hydro-lyase (decarboxylating) | H+ + Prephenate -> H2O + CO2 + Phenylpyruvate | cytosol | 4.2.1.51, 4.2.1.91 | - | -
rxn01268: Prephenate:NAD+ oxidoreductase(decarboxylating) | NAD + Prephenate -> NADH + CO2 + p-hydroxyphenylpyruvate | cytosol | 1.3.1.12, 1.3.1.43, 1.3.1.52 | - | -
rxn01332: Phosphoenolpyruvate:D-erythrose-4-phosphate | H2O + Phosphoenolpyruvate + D-Erythrose4-phosphate -> Phosphate + H+ + DAHP | cytosol | 2.5.1.54, 4.1.2.15 | - | -
rxn02212: 2-Dehydro-3-deoxy-D-arabino-heptonate 7-phosphate phosphate-lyase | DAHP -> Phosphate + H+ + 5-Dehydroquinate | cytosol | 4.2.3.4, 4.6.1.3 | - | -
rxn02213: 3-Dehydroquinate hydro-lyase | 5-Dehydroquinate -> H2O + 3-Dehydroshikimate | cytosol | 4.2.1.10 | - | -
rxn01740: Shikimate:NADP+ 5-oxidoreductase | NADP + Shikimate <-> NADPH + H+ + 3-Dehydroshikimate | cytosol | 1.1.1.25, 1.1.1.282 | - | -
rxn01682: (1S,2R)-1-C-(indol-3-yl)glycerol 3-phosphate | Glyceraldehyde3-phosphate + indol -> Indoleglycerol phosphate | cytosol | 4.1.2.8, 4.2.1.20 | - | -
rxn01739: ATP:shikimate 3-phosphotransferase | ATP + Shikimate -> ADP + 3-phosphoshikimate | cytosol | 2.7.1.71 | - | -
rxn02476: Phosphoenolpyruvate:3-phosphoshikimate | Phosphoenolpyruvate + 3-phosphoshikimate <-> Phosphate + H+ + 5-O--1-Carboxyvinyl-3-phosphoshikimate | cytosol | 2.5.1.19 | - | -
rxn01255: 5-O-(1-Carboxyvinyl)-3-phosphoshikimate phosphate-lyase | 5-O--1-Carboxyvinyl-3-phosphoshikimate -> Phosphate + H+ + Chorismate | cytosol | 4.2.3.5 | - | -
rxn00726: Chorismate pyruvate-lyase (amino-accepting) | NH3 + Chorismate -> H2O + Pyruvate + H+ + Anthranilate | cytosol | 4.1.3.27 | - | -
rxn00791: N-(5-Phospho-D-ribosyl)anthranilate:pyrophosphate | Anthranilate + PRPP -> PPi + N-5-phosphoribosyl-anthranilate | cytosol | 2.4.2.18 | - | -
rxn02508: N-(5-Phospho-beta-D-ribosyl)anthranilate ketol-isomerase | N-5-phosphoribosyl-anthranilate <-> 1-(2-carboxyphenylamino)-1-deoxyribulose 5-phosphate | cytosol | 5.3.1.24 | - | -
rxn02507: 1-(2-Carboxyphenylamino)-1-deoxy-D-ribulose-5-phosphate | H+ + 1-(2-carboxyphenylamino)-1-deoxyribulose 5-phosphate -> H2O + CO2 + Indoleglycerol phosphate | cytosol | 4.1.1.48 | - | -
rxn00727: Chorismate pyruvate-lyase (amino-accepting) | L-Glutamine + Chorismate -> Pyruvate + L-Glutamate + H+ + Anthranilate | cytosol | 4.1.3.27 | - | -
rxn01256: Chorismate pyruvatemutase | Chorismate -> Prephenate | cytosol | 5.4.99.5 | - | -